A KEGG organism pathway
Organism: Sphingomonas abietis (Prokaryotes > Bacteria > Alphaproteobacteria > Sphingomonas)
The steps and any description are KEGG's general ones. This genome's genes are matched to them by orthology.

[Genes]
* PBT88_04485: D-alanine--D-alanine ligase [K01921; EC 6.3.2.4]
* alr (PBT88_09020): alanine racemase [K01775; EC 5.1.1.1]
* PBT88_04450: UDP-N-acetylmuramoyl-tripeptide--D-alanyl-D-alanine ligase [K01929; EC 6.3.2.10]
* mraY (PBT88_04455): phospho-N-acetylmuramoyl-pentapeptide-transferase [K01000; EC 2.7.8.13]
* PBT88_04470: UDP-N-acetylglucosamine--N-acetylmuramyl-(pentapeptide) pyrophosphoryl-undecaprenol N-acetylglucosamine transferase [K02563; EC 2.4.1.227]

Name of this pathway: Vancomycin resistance - Sphingomonas abietis
KEGG pathway sabi01502
Class: Human Diseases > Drug resistance: antimicrobial
